One subsystem of EMBL GEMs Marinobacter hydrocarbonoclasticus ATCC 49840, a genome-scale metabolic model of Marinobacter hydrocarbonoclasticus ATCC 49840: 168 reactions and 24 genes (part 1 of 2).
The model file names no subsystems; reactions are grouped by the subsystem or pathway that their identifiers have in BiGG, VMH, KEGG or MetaCyc, so a group may be only a fragment of its pathway.

1. Acyl-(acyl carrier protein):phosphate acyltransferase (C12:0)
   Dodecanoyl-ACP (n-C12:0ACP) + H+ + Phosphate -> Acyl carrier protein + Dodecanoly-phosphate (n-C12:0)  (cytosol)
   Genes: acpP [WP_008938713_1] and WP_011785344.1

2. Acyl-phosphate:glycerol-3-phosphate acyltransferase (C12:0)
   Dodecanoly-phosphate (n-C12:0) + Glycerol 3-phosphate -> 1-dodecanoyl-sn-glycerol 3-phosphate + H+ + Phosphate  (cytosol)
   Genes: plsY [WP_014420447_1]

3. 1-tetradecanoyl-sn-glycerol 3-phosphate O-acyltransferase (n-C12:0), EC 2.3.1.51
   1-dodecanoyl-sn-glycerol 3-phosphate + Dodecanoyl-ACP (n-C12:0ACP) -> Acyl carrier protein + 1,2-didodecanoyl-sn-glycerol 3-phosphate  (cytosol)
   Genes: MARHY_RS17105 [WP_011787089_1] or MARHY_RS15410 [WP_014422629_1]

4. CDP-diacylglycerol synthetase (n-C12:0), EC 2.7.7.41
   CTP + H+ + 1,2-didodecanoyl-sn-glycerol 3-phosphate -> CDP-1,2-didodecanoylglycerol + Diphosphate  (cytosol)
   Genes: MARHY_RS11765 [WP_041655549_1]

5. Phosphatidylglycerol synthase (n-C12:0), EC 2.7.8.5
   CDP-1,2-didodecanoylglycerol + Glycerol 3-phosphate -> CMP + H+ + Phosphatidylglycerophosphate (didodecanoyl, n-C12:0)  (cytosol)
   Genes: MARHY_RS11120 [WP_011784464_1] or pgsA [WP_041654754_1]

6. Phosphatidylglycerol phosphate phosphatase (n-C14:0), EC 3.1.3.27
   H2O + Phosphatidylglycerophosphate (didodecanoyl, n-C12:0) -> Phosphatidylglycerol (didodecanoyl, n-C12:0) + Phosphate  (cytosol)
   Genes: MARHY_RS03450 [WP_014420585_1]

7. Phosphatidylserine syntase (n-C12:0), EC 2.7.8.8
   CDP-1,2-didodecanoylglycerol + L-Serine -> CMP + H+ + Phosphatidylserine (didodecanoyl, n-C12:0)  (cytosol)
   Genes: pssA [WP_011784403_1]

8. Phosphatidylserine decarboxylase (n-C12:0), EC 4.1.1.65
   H+ + Phosphatidylserine (didodecanoyl, n-C12:0) -> CO2 + Phosphatidylethanolamine (didodecanoyl, n-C12:0)  (cytosol)
   Genes: asd [WP_014422158_1]

9. Acylphosphatase (C12:0)
   Dodecanoly-phosphate (n-C12:0) + H2O -> Dodecanoate (n-C12:0) + 2 H+ + Phosphate  (cytosol)
   Genes: MARHY_RS09875 [WP_011784691_1]

10. 2-acyl-glycerophospho-ethanolamine acyltransferase (n-C12:0)
   2-Acyl-sn-glycero-3-phosphoethanolamine (n-C12:0) + ATP + Dodecanoate (n-C12:0) -> AMP + Phosphatidylethanolamine (didodecanoyl, n-C12:0) + Diphosphate  (cytosol)
   Genes: MARHY_RS00800 [WP_014420144_1]

11. 2-acyl-glycerophospho-glycerol acyltransferase (n-C12:0)
   2-Acyl-sn-glycero-3-phosphoglycerol (n-C12:0) + ATP + Dodecanoate (n-C12:0) -> AMP + Phosphatidylglycerol (didodecanoyl, n-C12:0) + Diphosphate  (cytosol)
   Genes: MARHY_RS00800 [WP_014420144_1]

12. Acyl-(acyl carrier protein):phosphate acyltransferase (C14:0)
   H+ + Myristoyl-ACP (n-C14:0ACP) + Phosphate -> Acyl carrier protein + Tetradecanoyl-phosphate (n-C14:0)  (cytosol)
   Genes: acpP [WP_008938713_1] and WP_011785344.1

13. Acyl-phosphate:glycerol-3-phosphate acyltransferase (C14:0)
   Glycerol 3-phosphate + Tetradecanoyl-phosphate (n-C14:0) -> 1-tetradecanoyl-sn-glycerol 3-phosphate + H+ + Phosphate  (cytosol)
   Genes: plsY [WP_014420447_1]

14. 1-tetradecanoyl-sn-glycerol 3-phosphate O-acyltransferase (n-C14:0), EC 2.3.1.51
   1-tetradecanoyl-sn-glycerol 3-phosphate + Myristoyl-ACP (n-C14:0ACP) -> Acyl carrier protein + 1,2-ditetradecanoyl-sn-glycerol 3-phosphate  (cytosol)
   Genes: MARHY_RS15410 [WP_014422629_1]

15. CDP-diacylglycerol synthetase (n-C14:0), EC 2.7.7.41
   CTP + H+ + 1,2-ditetradecanoyl-sn-glycerol 3-phosphate -> CDP-1,2-ditetradecanoylglycerol + Diphosphate  (cytosol)

16. Phosphatidylglycerol synthase (n-C14:0)
   CDP-1,2-ditetradecanoylglycerol + Glycerol 3-phosphate -> CMP + H+ + Phosphatidylglycerophosphate (ditetradecanoyl, n-C14:0)  (cytosol)
   Genes: MARHY_RS11120 [WP_011784464_1] or pgsA [WP_041654754_1]

17. Phosphatidylglycerol phosphate phosphatase (n-C14:0)
   H2O + Phosphatidylglycerophosphate (ditetradecanoyl, n-C14:0) -> Phosphatidylglycerol (ditetradecanoyl, n-C14:0) + Phosphate  (cytosol)
   Genes: MARHY_RS03450 [WP_014420585_1]

18. Phosphatidylserine syntase (n-C14:0)
   CDP-1,2-ditetradecanoylglycerol + L-Serine -> CMP + H+ + Phosphatidylserine (ditetradecanoyl, n-C14:0)  (cytosol)

19. Phosphatidylserine decarboxylase (n-C14:0)
   H+ + Phosphatidylserine (ditetradecanoyl, n-C14:0) -> CO2 + Phosphatidylethanolamine (ditetradecanoyl, n-C14:0)  (cytosol)

20. Acylphosphatase (C14:0)
   H2O + Tetradecanoyl-phosphate (n-C14:0) -> 2 H+ + Phosphate + Tetradecanoate (n-C14:0)  (cytosol)
   Genes: MARHY_RS09875 [WP_011784691_1]

21. 2-acyl-glycerophospho-ethanolamine acyltransferase (n-C14:0)
   2-Acyl-sn-glycero-3-phosphoethanolamine (n-C14:0) + ATP + Tetradecanoate (n-C14:0) -> AMP + Phosphatidylethanolamine (ditetradecanoyl, n-C14:0) + Diphosphate  (cytosol)
   Genes: MARHY_RS00800 [WP_014420144_1]

22. 2-acyl-glycerophospho-glycerol acyltransferase (n-C14:0)
   2-Acyl-sn-glycero-3-phosphoglycerol (n-C14:0) + ATP + Tetradecanoate (n-C14:0) -> AMP + Phosphatidylglycerol (ditetradecanoyl, n-C14:0) + Diphosphate  (cytosol)
   Genes: MARHY_RS00800 [WP_014420144_1]

23. Acyl-(acyl carrier protein):phosphate acyltransferase (C14:1)
   H+ + Phosphate + Cis-tetradec-7-enoyl-[acyl-carrier protein] (n-C14:1) -> Acyl carrier protein + Tetradecanoyl-phosphate (n-C14:1)  (cytosol)
   Genes: acpP [WP_008938713_1] and WP_011785344.1

24. Acyl-phosphate:glycerol-3-phosphate acyltransferase (C14:1)
   Glycerol 3-phosphate + Tetradecanoyl-phosphate (n-C14:1) -> 1-tetradec-7-enoyl-sn-glycerol 3-phosphate + H+ + Phosphate  (cytosol)
   Genes: plsY [WP_014420447_1]

25. 1-tetradec-7-enoyl-sn-glycerol 3-phosphate O-acyltransferase (n-C14:1), EC 2.3.1.51
   1-tetradec-7-enoyl-sn-glycerol 3-phosphate + Cis-tetradec-7-enoyl-[acyl-carrier protein] (n-C14:1) -> Acyl carrier protein + 1,2-ditetradec-7-enoyl-sn-glycerol 3-phosphate  (cytosol)
   Genes: MARHY_RS15410 [WP_014422629_1]

26. CDP-diacylglycerol synthetase (n-C14:1), EC 2.7.7.41
   CTP + H+ + 1,2-ditetradec-7-enoyl-sn-glycerol 3-phosphate -> CDP-1,2-ditetradec-7-enoylglycerol + Diphosphate  (cytosol)

27. Phosphatidylglycerol synthase (n-C14:1)
   CDP-1,2-ditetradec-7-enoylglycerol + Glycerol 3-phosphate -> CMP + H+ + Phosphatidylglycerophosphate (ditetradec-7-enoyl, n-C14:1)  (cytosol)
   Genes: MARHY_RS11120 [WP_011784464_1] or pgsA [WP_041654754_1]

28. Phosphatidylglycerol phosphate phosphatase (n-C14:1)
   H2O + Phosphatidylglycerophosphate (ditetradec-7-enoyl, n-C14:1) -> Phosphatidylglycerol (ditetradec-7-enoyl, n-C14:1) + Phosphate  (cytosol)
   Genes: MARHY_RS03450 [WP_014420585_1]

29. Phosphatidylserine syntase (n-C14:1)
   CDP-1,2-ditetradec-7-enoylglycerol + L-Serine -> CMP + H+ + Phosphatidylserine (ditetradec-7-enoyl, n-C14:1)  (cytosol)

30. Phosphatidylserine decarboxylase (n-C14:1)
   H+ + Phosphatidylserine (ditetradec-7-enoyl, n-C14:1) -> CO2 + Phosphatidylethanolamine (ditetradec-7-enoyl, n-C14:1)  (cytosol)

31. Acylphosphatase (C14:1)
   H2O + Tetradecanoyl-phosphate (n-C14:1) -> 2 H+ + Phosphate + Tetradecenoate (n-C14:1)  (cytosol)
   Genes: MARHY_RS09875 [WP_011784691_1]

32. 2-acyl-glycerophospho-ethanolamine acyltransferase (n-C14:1)
   2-Acyl-sn-glycero-3-phosphoethanolamine (n-C14:1) + ATP + Tetradecenoate (n-C14:1) -> AMP + Phosphatidylethanolamine (ditetradec-7-enoyl, n-C14:1) + Diphosphate  (cytosol)
   Genes: MARHY_RS00800 [WP_014420144_1]

33. 2-acyl-glycerophospho-glycerol acyltransferase (n-C14:1)
   2-Acyl-sn-glycero-3-phosphoglycerol (n-C14:1) + ATP + Tetradecenoate (n-C14:1) -> AMP + Phosphatidylglycerol (ditetradec-7-enoyl, n-C14:1) + Diphosphate  (cytosol)
   Genes: MARHY_RS00800 [WP_014420144_1]

34. Acyl-(acyl carrier protein):phosphate acyltransferase (C16:0)
   H+ + Palmitoyl-ACP (n-C16:0ACP) + Phosphate -> Acyl carrier protein + Hexadecanoyl-phosphate (n-C16:0)  (cytosol)
   Genes: acpP [WP_008938713_1] and WP_011785344.1

35. Acyl-phosphate:glycerol-3-phosphate acyltransferase (C16:0)
   Glycerol 3-phosphate + Hexadecanoyl-phosphate (n-C16:0) -> 1-hexadecanoyl-sn-glycerol 3-phosphate + H+ + Phosphate  (cytosol)
   Genes: plsY [WP_014420447_1]

36. 1-hexadecanoyl-sn-glycerol 3-phosphate O-acyltransferase (n-C16:0), EC 2.3.1.51
   1-hexadecanoyl-sn-glycerol 3-phosphate + Palmitoyl-ACP (n-C16:0ACP) -> Acyl carrier protein + 1,2-dihexadecanoyl-sn-glycerol 3-phosphate  (cytosol)
   Genes: MARHY_RS17105 [WP_011787089_1] or MARHY_RS15410 [WP_014422629_1]

37. CDP-diacylglycerol synthetase (n-C16:0), EC 2.7.7.41
   CTP + H+ + 1,2-dihexadecanoyl-sn-glycerol 3-phosphate -> CDP-1,2-dihexadecanoylglycerol + Diphosphate  (cytosol)
   Genes: MARHY_RS11765 [WP_041655549_1]

38. Phosphatidylglycerol synthase (n-C16:0), EC 2.7.8.5
   CDP-1,2-dihexadecanoylglycerol + Glycerol 3-phosphate -> CMP + H+ + Phosphatidylglycerophosphate (dihexadecanoyl, n-C16:0)  (cytosol)
   Genes: MARHY_RS11120 [WP_011784464_1] or pgsA [WP_041654754_1]

39. Phosphatidylglycerol phosphate phosphatase (n-C16:0), EC 3.1.3.27
   H2O + Phosphatidylglycerophosphate (dihexadecanoyl, n-C16:0) -> Phosphatidylglycerol (dihexadecanoyl, n-C16:0) + Phosphate  (cytosol)
   Genes: MARHY_RS03450 [WP_014420585_1]

40. Phosphatidylserine syntase (n-C16:0), EC 2.7.8.8
   CDP-1,2-dihexadecanoylglycerol + L-Serine -> CMP + H+ + Phosphatidylserine (dihexadecanoyl, n-C16:0)  (cytosol)
   Genes: pssA [WP_011784403_1]

41. Phosphatidylserine decarboxylase (n-C16:0), EC 4.1.1.65
   H+ + Phosphatidylserine (dihexadecanoyl, n-C16:0) -> CO2 + Phosphatidylethanolamine (dihexadecanoyl, n-C16:0)  (cytosol)
   Genes: asd [WP_014422158_1]

42. Acylphosphatase (C16:0)
   H2O + Hexadecanoyl-phosphate (n-C16:0) -> 2 H+ + Hexadecanoate (n-C16:0) + Phosphate  (cytosol)
   Genes: MARHY_RS09875 [WP_011784691_1]

43. 2-acyl-glycerophospho-ethanolamine acyltransferase (n-C16:0), EC 2.3.1.40
   2-Acyl-sn-glycero-3-phosphoethanolamine (n-C16:0) + ATP + Hexadecanoate (n-C16:0) -> AMP + Phosphatidylethanolamine (dihexadecanoyl, n-C16:0) + Diphosphate  (cytosol)
   Genes: MARHY_RS00800 [WP_014420144_1]

44. 2-acyl-glycerophospho-glycerol acyltransferase (n-C16:0)
   2-Acyl-sn-glycero-3-phosphoglycerol (n-C16:0) + ATP + Hexadecanoate (n-C16:0) -> AMP + Phosphatidylglycerol (dihexadecanoyl, n-C16:0) + Diphosphate  (cytosol)
   Genes: MARHY_RS00800 [WP_014420144_1]

45. Acyl-(acyl carrier protein):phosphate acyltransferase (C16:1)
   H+ + Cis-hexadec-9-enoyl-[acyl-carrier protein] (n-C16:1) + Phosphate -> Acyl carrier protein + Hexadecanoyl-phosphate (n-C16:1)  (cytosol)
   Genes: acpP [WP_008938713_1] and WP_011785344.1

46. Acyl-phosphate:glycerol-3-phosphate acyltransferase (C16:1)
   Glycerol 3-phosphate + Hexadecanoyl-phosphate (n-C16:1) -> 1-hexadec-9-enoyl-sn-glycerol 3-phosphate + H+ + Phosphate  (cytosol)
   Genes: plsY [WP_014420447_1]

47. 1-hexadec-7-enoyl-sn-glycerol 3-phosphate O-acyltransferase (n-C16:1), EC 2.3.1.51
   1-hexadec-9-enoyl-sn-glycerol 3-phosphate + Cis-hexadec-9-enoyl-[acyl-carrier protein] (n-C16:1) -> Acyl carrier protein + 1,2-dihexadec-9-enoyl-sn-glycerol 3-phosphate  (cytosol)
   Genes: MARHY_RS17105 [WP_011787089_1] or MARHY_RS15410 [WP_014422629_1]

48. CDP-diacylglycerol synthetase (n-C16:1), EC 2.7.7.41
   CTP + H+ + 1,2-dihexadec-9-enoyl-sn-glycerol 3-phosphate -> CDP-1,2-dihexadec-9-enoylglycerol + Diphosphate  (cytosol)
   Genes: MARHY_RS11765 [WP_041655549_1]

49. Phosphatidylglycerol synthase (n-C16:1), EC 2.7.8.5
   CDP-1,2-dihexadec-9-enoylglycerol + Glycerol 3-phosphate -> CMP + H+ + Phosphatidylglycerophosphate (dihexadec-9-enoyl, n-C16:1)  (cytosol)
   Genes: MARHY_RS11120 [WP_011784464_1] or pgsA [WP_041654754_1]

50. Phosphatidylglycerol phosphate phosphatase (n-C16:1), EC 3.1.3.27
   H2O + Phosphatidylglycerophosphate (dihexadec-9-enoyl, n-C16:1) -> Phosphatidylglycerol (dihexadec-9-enoyl, n-C16:1) + Phosphate  (cytosol)
   Genes: MARHY_RS03450 [WP_014420585_1]

51. Phosphatidylserine syntase (n-C16:1), EC 2.7.8.8
   CDP-1,2-dihexadec-9-enoylglycerol + L-Serine -> CMP + H+ + Phosphatidylserine (dihexadec-9-enoyl, n-C16:1)  (cytosol)
   Genes: pssA [WP_011784403_1]

52. Phosphatidylserine decarboxylase (n-C16:1), EC 4.1.1.65
   H+ + Phosphatidylserine (dihexadec-9-enoyl, n-C16:1) -> CO2 + Phosphatidylethanolamine (dihexadec-9enoyl, n-C16:1)  (cytosol)
   Genes: asd [WP_014422158_1]

53. Acylphosphatase (C16:1)
   H2O + Hexadecanoyl-phosphate (n-C16:1) -> 2 H+ + Hexadecenoate (n-C16:1) + Phosphate  (cytosol)
   Genes: MARHY_RS09875 [WP_011784691_1]

54. 2-acyl-glycerophospho-ethanolamine acyltransferase (n-C16:1)
   2-Acyl-sn-glycero-3-phosphoethanolamine (n-C16:1) + ATP + Hexadecenoate (n-C16:1) -> AMP + Phosphatidylethanolamine (dihexadec-9enoyl, n-C16:1) + Diphosphate  (cytosol)
   Genes: MARHY_RS00800 [WP_014420144_1]

55. 2-acyl-glycerophospho-glycerol acyltransferase (n-C16:1)
   2-Acyl-sn-glycero-3-phosphoglycerol (n-C16:1) + ATP + Hexadecenoate (n-C16:1) -> AMP + Phosphatidylglycerol (dihexadec-9-enoyl, n-C16:1) + Diphosphate  (cytosol)
   Genes: MARHY_RS00800 [WP_014420144_1]

56. Acyl-(acyl carrier protein):phosphate acyltransferase (C18:0)
   H+ + Octadecanoyl-ACP (n-C18:0ACP) + Phosphate -> Acyl carrier protein + Octadecanoyl-phosphate (n-C18:0)  (cytosol)
   Genes: acpP [WP_008938713_1] and WP_011785344.1

57. Acyl-phosphate:glycerol-3-phosphate acyltransferase (C18:0)
   Glycerol 3-phosphate + Octadecanoyl-phosphate (n-C18:0) -> 1-octadecanoyl-sn-glycerol 3-phosphate + H+ + Phosphate  (cytosol)
   Genes: plsY [WP_014420447_1]

58. 1-octadecanoyl-sn-glycerol 3-phosphate O-acyltransferase (n-C18:0), EC 2.3.1.51
   1-octadecanoyl-sn-glycerol 3-phosphate + Octadecanoyl-ACP (n-C18:0ACP) -> Acyl carrier protein + 1,2-dioctadecanoyl-sn-glycerol 3-phosphate  (cytosol)
   Genes: MARHY_RS17105 [WP_011787089_1] or MARHY_RS15410 [WP_014422629_1]

59. CDP-diacylglycerol synthetase (n-C18:0), EC 2.7.7.41
   CTP + H+ + 1,2-dioctadecanoyl-sn-glycerol 3-phosphate -> CDP-1,2-dioctadecanoylglycerol + Diphosphate  (cytosol)
   Genes: MARHY_RS11765 [WP_041655549_1]

60. Phosphatidylglycerol synthase (n-C18:0), EC 2.7.8.5
   CDP-1,2-dioctadecanoylglycerol + Glycerol 3-phosphate -> CMP + H+ + Phosphatidylglycerophosphate (dioctadecanoyl, n-C18:0)  (cytosol)
   Genes: MARHY_RS11120 [WP_011784464_1] or pgsA [WP_041654754_1]

61. Phosphatidylglycerol phosphate phosphatase (n-C18:0), EC 3.1.3.27
   H2O + Phosphatidylglycerophosphate (dioctadecanoyl, n-C18:0) -> Phosphatidylglycerol (dioctadecanoyl, n-C18:0) + Phosphate  (cytosol)
   Genes: MARHY_RS03450 [WP_014420585_1]

62. Phosphatidylserine syntase (n-C18:0), EC 2.7.8.8
   CDP-1,2-dioctadecanoylglycerol + L-Serine -> CMP + H+ + Phosphatidylserine (dioctadecanoyl, n-C18:0)  (cytosol)
   Genes: pssA [WP_011784403_1]

63. Phosphatidylserine decarboxylase (n-C18:0), EC 4.1.1.65
   H+ + Phosphatidylserine (dioctadecanoyl, n-C18:0) -> CO2 + Phosphatidylethanolamine (dioctadecanoyl, n-C18:0)  (cytosol)
   Genes: asd [WP_014422158_1]

64. Acylphosphatase (C18:0)
   H2O + Octadecanoyl-phosphate (n-C18:0) -> 2 H+ + Octadecanoate (n-C18:0) + Phosphate  (cytosol)
   Genes: MARHY_RS09875 [WP_011784691_1]

65. 2-acyl-glycerophospho-ethanolamine acyltransferase (n-C18:0), EC 2.3.1.40
   2-Acyl-sn-glycero-3-phosphoethanolamine (n-C18:0) + ATP + Octadecanoate (n-C18:0) -> AMP + Phosphatidylethanolamine (dioctadecanoyl, n-C18:0) + Diphosphate  (cytosol)
   Genes: MARHY_RS00800 [WP_014420144_1]

66. 2-acyl-glycerophospho-glycerol acyltransferase (n-C18:0)
   2-Acyl-sn-glycero-3-phosphoglycerol (n-C18:0) + ATP + Octadecanoate (n-C18:0) -> AMP + Phosphatidylglycerol (dioctadecanoyl, n-C18:0) + Diphosphate  (cytosol)
   Genes: MARHY_RS00800 [WP_014420144_1]

67. Acyl-(acyl carrier protein):phosphate acyltransferase (C18:1)
   H+ + Cis-octadec-11-enoyl-[acyl-carrier protein] (n-C18:1) + Phosphate -> Acyl carrier protein + Octadecanoyl-phosphate (n-C18:1)  (cytosol)
   Genes: acpP [WP_008938713_1] and WP_011785344.1

68. Acyl-phosphate:glycerol-3-phosphate acyltransferase (C18:1)
   Glycerol 3-phosphate + Octadecanoyl-phosphate (n-C18:1) -> 1-octadec-11-enoyl-sn-glycerol 3-phosphate + H+ + Phosphate  (cytosol)
   Genes: plsY [WP_014420447_1]

69. 1-octadec-7-enoyl-sn-glycerol 3-phosphate O-acyltransferase (n-C18:1), EC 2.3.1.51
   1-octadec-11-enoyl-sn-glycerol 3-phosphate + Cis-octadec-11-enoyl-[acyl-carrier protein] (n-C18:1) -> Acyl carrier protein + 1,2-dioctadec-11-enoyl-sn-glycerol 3-phosphate  (cytosol)
   Genes: MARHY_RS17105 [WP_011787089_1] or MARHY_RS15410 [WP_014422629_1]

70. CDP-diacylglycerol synthetase (n-C18:1), EC 2.7.7.41
   CTP + H+ + 1,2-dioctadec-11-enoyl-sn-glycerol 3-phosphate -> CDP-1,2-dioctadec-11-enoylglycerol + Diphosphate  (cytosol)
   Genes: MARHY_RS11765 [WP_041655549_1]

71. Phosphatidylglycerol synthase (n-C18:1), EC 2.7.8.5
   CDP-1,2-dioctadec-11-enoylglycerol + Glycerol 3-phosphate -> CMP + H+ + Phosphatidylglycerophosphate (dioctadec-11-enoyl, n-C18:1)  (cytosol)
   Genes: MARHY_RS11120 [WP_011784464_1] or pgsA [WP_041654754_1]

72. Phosphatidylglycerol phosphate phosphatase (n-C18:1), EC 3.1.3.27
   H2O + Phosphatidylglycerophosphate (dioctadec-11-enoyl, n-C18:1) -> Phosphatidylglycerol (dioctadec-11-enoyl, n-C18:1) + Phosphate  (cytosol)
   Genes: MARHY_RS03450 [WP_014420585_1]

73. Phosphatidylserine syntase (n-C18:1), EC 2.7.8.8
   CDP-1,2-dioctadec-11-enoylglycerol + L-Serine -> CMP + H+ + Phosphatidylserine (dioctadec-11-enoyl, n-C18:1)  (cytosol)
   Genes: pssA [WP_011784403_1]

74. Phosphatidylserine decarboxylase (n-C18:1), EC 4.1.1.65
   H+ + Phosphatidylserine (dioctadec-11-enoyl, n-C18:1) -> CO2 + Phosphatidylethanolamine (dioctadec-11-enoyl, n-C18:1)  (cytosol)
   Genes: asd [WP_014422158_1]

75. Acylphosphatase (C18:1)
   H2O + Octadecanoyl-phosphate (n-C18:1) -> 2 H+ + Octadecenoate (n-C18:1) + Phosphate  (cytosol)
   Genes: MARHY_RS09875 [WP_011784691_1]

76. 2-acyl-glycerophospho-ethanolamine acyltransferase (n-C18:1)
   2-Acyl-sn-glycero-3-phosphoethanolamine (n-C18:1) + ATP + Octadecenoate (n-C18:1) -> AMP + Phosphatidylethanolamine (dioctadec-11-enoyl, n-C18:1) + Diphosphate  (cytosol)
   Genes: MARHY_RS00800 [WP_014420144_1]

77. 2-acyl-glycerophospho-glycerol acyltransferase (n-C18:1)
   2-Acyl-sn-glycero-3-phosphoglycerol (n-C18:1) + ATP + Octadecenoate (n-C18:1) -> AMP + Phosphatidylglycerol (dioctadec-11-enoyl, n-C18:1) + Diphosphate  (cytosol)
   Genes: MARHY_RS00800 [WP_014420144_1]

78. Glycerophosphodiester phosphodiesterase (Glycerophosphocholine), EC 3.1.4.46
   Sn-Glycero-3-phosphocholine + H2O -> Choline + Glycerol 3-phosphate + H+  (cytosol)
   Genes: MARHY_RS06605 [WP_011785396_1] or MARHY_RS14685 [WP_014422499_1]

79. Glycerol-3-phosphate acyltransferase (C12:0), EC 2.3.1.15
   Dodecanoyl-ACP (n-C12:0ACP) + Glycerol 3-phosphate -> 1-dodecanoyl-sn-glycerol 3-phosphate + Acyl carrier protein  (cytosol)
   Genes: plsB [WP_014420784_1]

80. Glycerol-3-phosphate acyltransferase (C16:0), EC 2.3.1.15
   Glycerol 3-phosphate + Palmitoyl-ACP (n-C16:0ACP) -> 1-hexadecanoyl-sn-glycerol 3-phosphate + Acyl carrier protein  (cytosol)
   Genes: plsB [WP_014420784_1]

81. Glycerol-3-phosphate acyltransferase (C16:1), EC 2.3.1.15
   Glycerol 3-phosphate + Cis-hexadec-9-enoyl-[acyl-carrier protein] (n-C16:1) -> 1-hexadec-9-enoyl-sn-glycerol 3-phosphate + Acyl carrier protein  (cytosol)
   Genes: plsB [WP_014420784_1]

82. Glycerol-3-phosphate acyltransferase (C18:0), EC 2.3.1.15
   Glycerol 3-phosphate + Octadecanoyl-ACP (n-C18:0ACP) -> 1-octadecanoyl-sn-glycerol 3-phosphate + Acyl carrier protein  (cytosol)
   Genes: plsB [WP_014420784_1]

83. Glycerol-3-phosphate acyltransferase (C18:1), EC 2.3.1.15
   Glycerol 3-phosphate + Cis-octadec-11-enoyl-[acyl-carrier protein] (n-C18:1) -> 1-octadec-11-enoyl-sn-glycerol 3-phosphate + Acyl carrier protein  (cytosol)
   Genes: plsB [WP_014420784_1]

84. Glycerol-3-phosphate dehydrogenase (NAD), EC 1.1.1.94
   Glycerol 3-phosphate + Nicotinamide adenine dinucleotide <-> Dihydroxyacetone phosphate + H+ + Nicotinamide adenine dinucleotide - reduced  (cytosol)
   Genes: MARHY_RS09710 [WP_014421653_1] or MARHY_RS12630 [WP_014422144_1]

85. Glycerol 3 phosphate dehydrogenase  menaquinone 7
   Glycerol 3-phosphate + Menaquinone 7 -> Dihydroxyacetone phosphate + Menaquinol 7  (cytosol)
   Genes: MARHY_RS09710 [WP_014421653_1]

86. Glycerophosphodiester phosphodiesterase (Glycerophosphoserine), EC 3.1.4.46
   Glycerophosphoserine + H2O -> Glycerol 3-phosphate + H+ + L-Serine  (cytosol)
   Genes: MARHY_RS06605 [WP_011785396_1]

87. Glycerophosphodiester phosphodiesterase (Glycerophosphoglycerol), EC 3.1.4.46
   Glycerophosphoglycerol + H2O -> Glycerol + Glycerol 3-phosphate + H+  (cytosol)
   Genes: MARHY_RS06605 [WP_011785396_1]

Subsystem: Glycerophospholipid metabolism